Glycerol degradation via glycerol kinase pathway in Hydra vulgaris

Class: Polyol metabolism. Proteins placed by automatic annotation (unreviewed entries).

Sub-pathway: sn-glycerol 3-phosphate from glycerol
Step 1 of 1: glycerol kinase (EC 2.7.1.30). Genes: GK3P (T2MDV5)
  glycerol + ATP = sn-glycerol 3-phosphate + ADP + H(+) [RHEA:21644]

Not placed at a step:
Other members. Genes: GK5 (T2MB20)
